Organism: Actinomadura chibensis. Proteins placed by automatic annotation (unreviewed entries).

Member: ribonucleoside-diphosphate reductase (EC 1.17.4.1). Genes: FXF69_11055 (A0A5D0NYP5), FXF69_11060 (A0A5D0P122)
  a 2'-deoxyribonucleoside 5'-diphosphate + [thioredoxin]-disulfide + H2O = a ribonucleoside 5'-diphosphate + [thioredoxin]-dithiol [RHEA:23252]

Pathway: DNA replication (genetic information processing) in Actinomadura chibensis.
